L-histidine biosynthesis in Psychrobacter luti

Class: Amino-acid biosynthesis. Proteins placed by automatic annotation (unreviewed entries).

Sub-pathway: L-histidine from 5-phospho-alpha-D-ribose 1-diphosphate
Step 1 of 9: ATP phosphoribosyltransferase (EC 2.4.2.17). Genes: hisG (FHS24_002413, A0A839TFG5)
  1-(5-phospho-beta-D-ribosyl)-ATP + diphosphate = 5-phospho-alpha-D-ribose 1-diphosphate + ATP [RHEA:18473]
Step 3 of 9: phosphoribosyl-AMP cyclohydrolase (EC 3.5.4.19); phosphoribosyl-ATP diphosphatase (EC 3.6.1.31). Genes: hisI (FHS24_002025, A0A839TDR2)
  1-(5-phospho-beta-D-ribosyl)-5'-AMP + H2O = 1-(5-phospho-beta-D-ribosyl)-5-[(5-phospho-beta-D-ribosylamino)methylideneamino]imidazole-4-carboxamide [RHEA:20049]
  1-(5-phospho-beta-D-ribosyl)-ATP + H2O = 1-(5-phospho-beta-D-ribosyl)-5'-AMP + diphosphate + H(+) [RHEA:22828]
Step 4 of 9: 1-(5-phosphoribosyl)-5-[(5-phosphoribosylamino)methylideneamino]imidazole-4-carboxamide isomerase (EC 5.3.1.16). Genes: hisA (FHS24_000908, A0A839TAH4)
  1-(5-phospho-beta-D-ribosyl)-5-[(5-phospho-beta-D-ribosylamino)methylideneamino]imidazole-4-carboxamide = 5-[(5-phospho-1-deoxy-D-ribulos-1-ylimino)methylamino]-1-(5-phospho-beta-D-ribosyl)imidazole-4-carboxamide [RHEA:15469]
Step 5 of 9: imidazole glycerol-phosphate synthase (EC 4.3.2.10). Genes: hisF (FHS24_002112, A0A839THS3)
  5-[(5-phospho-1-deoxy-D-ribulos-1-ylimino)methylamino]-1-(5-phospho-beta-D-ribosyl)imidazole-4-carboxamide + L-glutamine = D-erythro-1-(imidazol-4-yl)glycerol 3-phosphate + 5-amino-1-(5-phospho-beta-D-ribosyl)imidazole-4-carboxamide + L-glutamate + H(+) [RHEA:24793]
Step 5 of 9: imidazole glycerol-phosphate synthase (EC 4.3.2.10); glutaminase (EC 3.5.1.2). Genes: hisH (FHS24_000924, A0A839TFT1)
  5-[(5-phospho-1-deoxy-D-ribulos-1-ylimino)methylamino]-1-(5-phospho-beta-D-ribosyl)imidazole-4-carboxamide + L-glutamine = D-erythro-1-(imidazol-4-yl)glycerol 3-phosphate + 5-amino-1-(5-phospho-beta-D-ribosyl)imidazole-4-carboxamide + L-glutamate + H(+) [RHEA:24793]
  L-glutamine + H2O = L-glutamate + NH4(+) [RHEA:15889]
Step 6 of 9: imidazoleglycerol-phosphate dehydratase (EC 4.2.1.19). Genes: hisB (FHS24_000925, A0A839TEF0)
  D-erythro-1-(imidazol-4-yl)glycerol 3-phosphate = 3-(imidazol-4-yl)-2-oxopropyl phosphate + H2O [RHEA:11040]
Step 7 of 9: histidinol-phosphate transaminase (EC 2.6.1.9). Genes: hisC (FHS24_000236, A0A839TCF6), hisC (FHS24_002415, A0A839TEM4)
  L-histidinol phosphate + 2-oxoglutarate = 3-(imidazol-4-yl)-2-oxopropyl phosphate + L-glutamate [RHEA:23744]
Step 9 of 9: histidinol dehydrogenase (EC 1.1.1.23). Genes: hisD (FHS24_002414, A0A839TFE6)
  L-histidinol + 2 NAD(+) + H2O = L-histidine + 2 NADH + 3 H(+) [RHEA:20641]

Not placed at a step:
Other members. Genes: hisZ (FHS24_000887, A0A839TD88)
